Lipopolysaccharide biosynthesis in Methanothrix soehngenii GP6
Subsystem of KBase model GCF_000204415.1, a genome-scale metabolic model of Methanothrix soehngenii GP6. It holds 18 reactions.
The model file names no subsystems; reactions are grouped by the subsystem or pathway that their identifiers have in BiGG, VMH, KEGG or MetaCyc, so a group may be only a fragment of its pathway.

1. D-glycero-beta-D-manno-heptose-7-phosphate aldose-ketose-isomerase, EC 5.3.1.28
   Sedoheptulose7-phosphate => D-Glycero-D-manno-heptose7-phosphate  (cytosol)
   KEGG R09768

2. ATP:D-glycero-beta-D-manno-heptose 7-phosphate 1-phosphotransferase, EC 2.7.1.167
   ATP + D-Glycero-D-manno-heptose7-phosphate => ADP + H+ + D-Glycero-D-manno-heptose1-7-bisphosphate  (cytosol)
   KEGG R05646

3. D-glycero-beta-D-manno-heptose 1,7-bisphosphate 7-phosphohydrolase, EC 3.1.3.82
   H2O + D-Glycero-D-manno-heptose1-7-bisphosphate => Phosphate + D-Glycero-D-manno-heptose1-phosphate  (cytosol)
   KEGG R05647

4. ATP:D-glycero-beta-D-manno-heptose 1-phosphate adenylyltransferase, EC 2.7.7.70
   ATP + D-Glycero-D-manno-heptose1-phosphate => PPi + ADP-D-glycero-D-manno-heptose  (cytosol)
   KEGG R05644

5. ADP-D-glycero-D-manno-heptose 6-epimerase, EC 5.1.3.20
   ADP-D-glycero-D-manno-heptose => ADP-L-glycero-D-manno-heptose  (cytosol)
   KEGG R05176

6. phosphoenolpyruvate:D-arabinose-5-phosphate C-(1-carboxyvinyl)transferase (phosphate-hydrolysing, 2-carboxy-2-oxoethyl-forming), EC 2.5.1.55, 4.1.2.16
   H2O + Phosphoenolpyruvate + D-Arabinose5-phosphate => Phosphate + 3-Deoxy-D-manno-octulosonate8-phosphate  (cytosol)
   KEGG R03254

7. 3-Deoxy-D-manno-octulosonate-8-phosphate 8-phosphohydrolase, EC 3.1.3.45
   H2O + 3-Deoxy-D-manno-octulosonate8-phosphate => Phosphate + KDO  (cytosol)
   KEGG R03350

8. CTP:3-deoxy-D-manno-octulosonate cytidylyltransferase, EC 2.7.7.38
   CTP + KDO => PPi + H+ + CMP-KDO  (cytosol)
   KEGG R03351

9. CMP-3-deoxy-D-manno-oct-2-ulosonate:lipid IVA 3-deoxy-D-manno-oct-2-ulosonate transferase, EC 2.4.99.12
   CMP-KDO + Lipid IV(A) => CMP + H+ + KDO-lipid IV(A)  (cytosol)
   KEGG R04658

10. CMP-3-deoxy-D-manno-oct-2-ulosonate:(KDO)-lipid IVA 3-deoxy-D-manno-oct-2-ulosonate transferase, EC 2.4.99.13
   CMP-KDO + KDO-lipid IV(A) => CMP + H+ + kdo2-lipid iva  (cytosol)
   KEGG R06285

11. Endotoxin Synthesis (lauroyl transferase), EC 2.3.1.-, 2.3.1.241
   kdo2-lipid iva + Dodecanoyl-ACP => Lauroyl-KDO2-lipid IV(A) + ACP  (cytosol)
   KEGG R05146

12. Endotoxin Synthesis (myristoyl transferase), EC 2.3.1.-
   Lauroyl-KDO2-lipid IV(A) + Myristoyl-ACP => kdo2-lipid a + ACP  (cytosol)
   KEGG R05075

13. (R)-3-Hydroxytetradecanoly-[acyl-carrier-protein]:UDP-N-acetyl-glucosamine 3-O-(3-hydroxytetradecanoyl)transferase, EC 2.3.1.129
   UDP-N-acetylglucosamine + H+ + HMA => UDP-3-O-(beta-hydroxymyristoyl)-N-acetylglucosamine + ACP  (cytosol)
   KEGG R04567

14. UDP-3-O-[(3R)-3-hydroxymyristoyl]-N-acetylglucosamine amidohydrolase, EC 3.5.1.108
   H2O + UDP-3-O-(beta-hydroxymyristoyl)-N-acetylglucosamine => Acetate + UDP-3-O-(beta-hydroxymyristoyl)-D-glucosamine  (cytosol)
   KEGG R04587

15. (3R)-3-hydroxymyristoyl-[acyl-carrier protein]:UDP-3-O-[(3R)-3-hydroxymyristoyl]-alpha-D-glucosamine N-acetyltransferase, EC 2.3.1.191
   UDP-3-O-(beta-hydroxymyristoyl)-D-glucosamine + HMA => UDP-2,3-bis(3-hydroxytetradecanoyl)glucosamine + ACP  (cytosol)
   KEGG R04550

16. UDP-2,3-bis(3-hydroxytetradecanoyl)glucosamine:2,3-bis-(3-hydroxytetradecanoyl)-alpha-D-glucosaminyl-1-phosphate 2,3-bis(3-hydroxytetradecanoyl)-glucosaminyltransferase, EC 2.4.1.182
   UDP-2,3-bis(3-hydroxytetradecanoyl)glucosamine + Lipid X => UDP + Lipid A disaccharide  (cytosol)
   KEGG R04606

17. ATP:2,3,2',3'-tetrakis(3-hydroxytetradecanoyl)-D-glucosaminyl-beta-D-1,6-glucosaminyl-alpha-phosphate 4-O'-phosphotransferase, EC 2.7.1.130
   ATP + Lipid A disaccharide => ADP + H+ + Lipid IV(A)  (cytosol)
   KEGG R04657

18. UDP-2,3-bis[(3R)-3-hydroxymyristoyl]-alpha-D-glucosamine 2,3-bis[(3R)-3-hydroxymyristoyl]-beta-D-glucosaminyl 1-phosphate phosphohydrolase, EC 3.6.1.54
   H2O + UDP-2,3-bis(3-hydroxytetradecanoyl)glucosamine => 2 H+ + UMP + Lipid X  (cytosol)
   KEGG R04549